# Galactose metabolism - Capnocytophaga canimorsus
KEGG pathway ccm00052
Organism: Capnocytophaga canimorsus (Prokaryotes > Bacteria > Bacteroidota > Capnocytophaga)
The steps and any description are KEGG's general ones. This genome's genes are matched to them by orthology.
Class: Metabolism > Carbohydrate metabolism

Galactose degradation, Leloir pathway, galactose => alpha-D-glucose-1P (module M00632, partly present)
1. D-Galactose <=> alpha-D-Galactose (R10619, EC 5.1.3.3). Catalysed by aldose 1-epimerase: Ccan_05570.
2. alpha-D-Galactose => alpha-D-Galactose 1-phosphate. ATP + alpha-D-Galactose <=> ADP + alpha-D-Galactose 1-phosphate (R01092, EC 2.7.1.6). Catalysed by galactokinase: Ccan_05590.
3. alpha-D-Galactose 1-phosphate + UDP-glucose <=> UDP-alpha-D-galactose + D-Glucose 1-phosphate. Reaction R00955. No gene is listed for this step.
4. UDP-alpha-D-galactose <=> UDP-glucose. UDP-glucose <=> UDP-alpha-D-galactose (R00291, EC 5.1.3.2). Catalysed by UDP-glucose 4-epimerase: Ccan_01470.

Further reactions
  D-Tagatose 6-phosphate <=> D-Tagatose 1,6-bisphosphate. D-Tagatose 6-phosphate + ATP <=> D-Tagatose 1,6-bisphosphate + ADP (R03236, EC 2.7.1.11). Catalysed by 6-phosphofructokinase 1: Ccan_10230.
  D-Tagatose 6-phosphate <=> D-Tagatose 1,6-bisphosphate. CTP + D-Tagatose 6-phosphate <=> CDP + D-Tagatose 1,6-bisphosphate (R03237, EC 2.7.1.11). Catalysed by 6-phosphofructokinase 1: Ccan_10230.
  D-Tagatose 6-phosphate <=> D-Tagatose 1,6-bisphosphate. UTP + D-Tagatose 6-phosphate <=> UDP + D-Tagatose 1,6-bisphosphate (R03238, EC 2.7.1.11). Catalysed by 6-phosphofructokinase 1: Ccan_10230.
  D-Tagatose 6-phosphate <=> D-Tagatose 1,6-bisphosphate. ITP + D-Tagatose 6-phosphate <=> IDP + D-Tagatose 1,6-bisphosphate (R03239, EC 2.7.1.11). Catalysed by 6-phosphofructokinase 1: Ccan_10230.
  Lactose => alpha-D-Glucose + D-Galactose. Lactose + H2O <=> alpha-D-Glucose + D-Galactose (R01678, EC 3.2.1.23). Catalysed by beta-galactosidase: Ccan_01530, Ccan_17480, Ccan_15520.
  Galactan => D-Galactose. Galactan + H2O <=> D-Galactose + Galactan (R01105, EC 3.2.1.23). Catalysed by beta-galactosidase: Ccan_01530, Ccan_17480, Ccan_15520.
  D-Glucose 1-phosphate <=> alpha-D-Glucose 6-phosphate (R00959, EC 5.4.2.2). Catalysed by phosphoglucomutase: Ccan_07910.
